Peptidoglycan biosynthesis in Caldicellulosiruptor obsidiansis OB47

Class: Cell wall biogenesis. Proteins placed by automatic annotation (unreviewed entries).

Member: D-alanine--D-alanine ligase (EC 6.3.2.4). Genes: ddl (COB47_1809, D9TFW5)
  2 D-alanine + ATP = D-alanyl-D-alanine + ADP + phosphate + H(+) [RHEA:11224]
Member: UDP-N-acetylmuramate dehydrogenase (EC 1.3.1.98). Genes: murB (COB47_0284, D9THZ9)
  UDP-N-acetyl-alpha-D-muramate + NADP(+) = UDP-N-acetyl-3-O-(1-carboxyvinyl)-alpha-D-glucosamine + NADPH + H(+) [RHEA:12248]
Member: glutamate racemase (EC 5.1.1.3). Genes: murI (COB47_1808, D9TFW4)
  L-glutamate = D-glutamate [RHEA:12813]
Member: UDP-N-acetylmuramoyl-L-alanine--D-glutamate ligase (EC 6.3.2.9). Genes: murD (COB47_0704, D9TJ35)
  UDP-N-acetyl-alpha-D-muramoyl-L-alanine + D-glutamate + ATP = UDP-N-acetyl-alpha-D-muramoyl-L-alanyl-D-glutamate + ADP + phosphate + H(+) [RHEA:16429]
Member: UDP-N-acetylglucosamine 1-carboxyvinyltransferase (EC 2.5.1.7). Genes: murA (COB47_0205, D9THJ7), murA (COB47_0586, D9TIS2), murA (COB47_0707, D9TJ38)
  phosphoenolpyruvate + UDP-N-acetyl-alpha-D-glucosamine = UDP-N-acetyl-3-O-(1-carboxyvinyl)-alpha-D-glucosamine + phosphate [RHEA:18681]
Member: UDP-N-acetylmuramate--L-alanine ligase (EC 6.3.2.8). Genes: murC (COB47_2166, D9TH15)
  UDP-N-acetyl-alpha-D-muramate + L-alanine + ATP = UDP-N-acetyl-alpha-D-muramoyl-L-alanine + ADP + phosphate + H(+) [RHEA:23372]
Member: UDP-N-acetylmuramoyl-L-alanyl-D-glutamate--2,6-diaminopimelate ligase (EC 6.3.2.13). Genes: murE (COB47_0701, D9TJ32)
  UDP-N-acetyl-alpha-D-muramoyl-L-alanyl-D-glutamate + meso-2,6-diaminopimelate + ATP = UDP-N-acetyl-alpha-D-muramoyl-L-alanyl-gamma-D-glutamyl-meso-2,6-diaminopimelate + ADP + phosphate + H(+) [RHEA:23676]
Member: peptidoglycan glycosyltransferase (EC 2.4.99.28). Genes: COB47_2246 (D9THL3), rodA (COB47_1249, D9TKK9)
  [GlcNAc-(1->4)-Mur2Ac(oyl-L-Ala-gamma-D-Glu-L-Lys-D-Ala-D-Ala)](n)-di-trans,octa-cis-undecaprenyl diphosphate + beta-D-GlcNAc-(1->4)-Mur2Ac(oyl-L-Ala-gamma-D-Glu-L-Lys-D-Ala-D-Ala)-di-trans,octa-cis-undecaprenyl diphosphate = [GlcNAc-(1->4)-Mur2Ac(oyl-L-Ala-gamma-D-Glu-L-Lys-D-Ala-D-Ala)](n+1)-di-trans,octa-cis-undecaprenyl diphosphate + di-trans,octa-cis-undecaprenyl diphosphate + H(+) [RHEA:23708]
Member: UDP-N-acetylmuramoyl-tripeptide--D-alanyl-D-alanine ligase (EC 6.3.2.10). Genes: murF (COB47_0702, D9TJ33)
  D-alanyl-D-alanine + UDP-N-acetyl-alpha-D-muramoyl-L-alanyl-gamma-D-glutamyl-meso-2,6-diaminopimelate + ATP = UDP-N-acetyl-alpha-D-muramoyl-L-alanyl-gamma-D-glutamyl-meso-2,6-diaminopimeloyl-D-alanyl-D-alanine + ADP + phosphate + H(+) [RHEA:28374]
Member: phospho-N-acetylmuramoyl-pentapeptide-transferase (EC 2.7.8.13). Genes: mraY (COB47_0703, D9TJ34)
  UDP-N-acetyl-alpha-D-muramoyl-L-alanyl-gamma-D-glutamyl-meso-2,6-diaminopimeloyl-D-alanyl-D-alanine + di-trans,octa-cis-undecaprenyl phosphate = di-trans,octa-cis-undecaprenyl diphospho-N-acetyl-alpha-D-muramoyl-L-alanyl-D-glutamyl-meso-2,6-diaminopimeloyl-D-alanyl-D-alanine + UMP [RHEA:28386]
Member: undecaprenyldiphospho-muramoylpentapeptide beta-N-acetylglucosaminyltransferase (EC 2.4.1.227). Genes: murG (COB47_0706, D9TJ37)
  di-trans,octa-cis-undecaprenyl diphospho-N-acetyl-alpha-D-muramoyl-L-alanyl-D-glutamyl-meso-2,6-diaminopimeloyl-D-alanyl-D-alanine + UDP-N-acetyl-alpha-D-glucosamine = di-trans,octa-cis-undecaprenyl diphospho-[N-acetyl-alpha-D-glucosaminyl-(1->4)]-N-acetyl-alpha-D-muramoyl-L-alanyl-D-glutamyl-meso-2,6-diaminopimeloyl-D-alanyl-D-alanine + UDP + H(+) [RHEA:31227]
Member: lipid II isoglutaminyl synthase (glutamine-hydrolyzing) (EC 6.3.5.13); glutaminase (EC 3.5.1.2). Genes: gatD (COB47_1597, D9TFB0)
  beta-D-GlcNAc-(1->4)-Mur2Ac(oyl-L-Ala-gamma-D-Glu-L-Lys-D-Ala-D-Ala)-di-trans,octa-cis-undecaprenyl diphosphate + L-glutamine + ATP + H2O = beta-D-GlcNAc-(1->4)-Mur2Ac(oyl-L-Ala-D-isoglutaminyl-L-Lys-D-Ala-D-Ala)-di-trans,octa-cis-undecaprenyl diphosphate + L-glutamate + ADP + phosphate + H(+) [RHEA:57928]
  L-glutamine + H2O = L-glutamate + NH4(+) [RHEA:15889]
Member: lipid II isoglutaminyl synthase (glutamine-hydrolyzing) (EC 6.3.5.13). Genes: murT (COB47_1598, D9TFB1)
  beta-D-GlcNAc-(1->4)-Mur2Ac(oyl-L-Ala-gamma-D-Glu-L-Lys-D-Ala-D-Ala)-di-trans,octa-cis-undecaprenyl diphosphate + L-glutamine + ATP + H2O = beta-D-GlcNAc-(1->4)-Mur2Ac(oyl-L-Ala-D-isoglutaminyl-L-Lys-D-Ala-D-Ala)-di-trans,octa-cis-undecaprenyl diphosphate + L-glutamate + ADP + phosphate + H(+) [RHEA:57928]
  beta-D-GlcNAc-(1->4)-Mur2Ac(oyl-L-Ala-gamma-D-O-P-Glu-L-Lys-D-Ala-D-Ala)-di-trans,octa-cis-undecaprenyl diphosphate + NH4(+) = beta-D-GlcNAc-(1->4)-Mur2Ac(oyl-L-Ala-D-isoglutaminyl-L-Lys-D-Ala-D-Ala)-di-trans,octa-cis-undecaprenyl diphosphate + phosphate + H(+) [RHEA:57932]
  beta-D-GlcNAc-(1->4)-Mur2Ac(oyl-L-Ala-gamma-D-Glu-L-Lys-D-Ala-D-Ala)-di-trans,octa-cis-undecaprenyl diphosphate + ATP = beta-D-GlcNAc-(1->4)-Mur2Ac(oyl-L-Ala-gamma-D-O-P-Glu-L-Lys-D-Ala-D-Ala)-di-trans,octa-cis-undecaprenyl diphosphate + ADP [RHEA:59488]
Other members. Genes: COB47_1778 (D9TFT5), COB47_0673 (D9TJ04), murJ (COB47_0818, D9TJE8), COB47_0995 (D9TJW4), murJ (COB47_1084, D9TK51), COB47_1277 (D9TKN7), COB47_1301 (D9TKR1)
